Organism: Populus alba x Populus glandulosa

Ligands in cell-cell communication lists:
Pag.A16G000254.1.v3.1: listed by PlantPhoneDB; from orthologs
Pag.A16G000254.2.v3.1: listed by PlantPhoneDB; from orthologs
Pag.B16G000261.1.v3.1: listed by PlantPhoneDB; from orthologs
Pag.B16G000261.2.v3.1: listed by PlantPhoneDB; from orthologs

Receptor: Pag.A02G000496.3.v3.1